A KEGG organism pathway
Organism: Numenius arquata (Eurasian curlew) (Eukaryotes > Animals > Birds > other Neoaves)
Derived from the reference map by orthology, which does not show that the pathway is active here.
Only part of this genome's gene assignments is listed here.

Reaction sequence 1
1. IMP => N6-(1,2-Dicarboxyethyl)-AMP. GTP + IMP + L-Aspartate <=> GDP + Orthophosphate + N6-(1,2-Dicarboxyethyl)-AMP (R01135, EC 6.3.4.4). Catalysed by adenylosuccinate synthase: ADSS1 (141465834), ADSS2 (141475845).
2. N6-(1,2-Dicarboxyethyl)-AMP => AMP. N6-(1,2-Dicarboxyethyl)-AMP <=> Fumarate + AMP (R01083, EC 4.3.2.2). Catalysed by adenylosuccinate lyase: ADSL (141474916).
3. AMP <=> ADP. ATP + AMP <=> 2 ADP (R00127, EC 2.7.4.3). Catalysed by adenylate kinase: AK6 (141477378). Alternatively: Nucleoside triphosphate + AMP <=> NDP + ADP (R00333, EC 2.7.4.10). Catalysed by nucleoside-triphosphate--adenylate kinase: AK3 (141477233).
4. ADP <=> ATP. ATP + NDP <=> ADP + Nucleoside triphosphate (R00331, EC 2.7.4.6). Catalysed by nucleoside-diphosphate kinase: NME6 (141462673), NME4 (141471777), NME3 (141471778), NME7 (141471831), 141473017, 141473018.

Reaction sequence 2
1. ADP => dADP. dADP + Thioredoxin disulfide + H2O <=> Thioredoxin + ADP (R02017, EC 1.17.4.1). Catalysed by ribonucleoside-diphosphate reductase subunit M1: RRM1 (141479411); ribonucleoside-diphosphate reductase subunit M2: RRM2B (141462943), RRM2 (141468323).
2. dADP <=> dATP. ATP + dADP <=> ADP + dATP (R01137, EC 2.7.4.6). Catalysed by nucleoside-diphosphate kinase: NME6, NME4, NME3, NME7, 141473017, 141473018.
3. New starting compound: GDP => dGDP. dGDP + Thioredoxin disulfide + H2O <=> GDP + Thioredoxin (R02019, EC 1.17.4.1). Catalysed by ribonucleoside-diphosphate reductase subunit M1: RRM1; ribonucleoside-diphosphate reductase subunit M2: RRM2B, RRM2.
4. dGDP <=> dGTP. ATP + dGDP <=> ADP + dGTP (R01857, EC 2.7.4.6). Catalysed by nucleoside-diphosphate kinase: NME6, NME4, NME3, NME7, 141473017, 141473018.
5. New starting compound: CDP => dCDP. dCDP + Thioredoxin disulfide + H2O <=> Thioredoxin + CDP (R02024, EC 1.17.4.1). Catalysed by ribonucleoside-diphosphate reductase subunit M1: RRM1; ribonucleoside-diphosphate reductase subunit M2: RRM2B, RRM2.
6. dCDP => dCTP. ATP + dCDP <=> ADP + dCTP (R02326, EC 2.7.4.6). Catalysed by nucleoside-diphosphate kinase: NME6, NME4, NME3, NME7, 141473017, 141473018.
7. New starting compound: UDP => dUDP. dUDP + Thioredoxin disulfide + H2O <=> Thioredoxin + UDP (R02018, EC 1.17.4.1). Catalysed by ribonucleoside-diphosphate reductase subunit M1: RRM1; ribonucleoside-diphosphate reductase subunit M2: RRM2B, RRM2.
8. dUDP => dUTP. ATP + dUDP <=> ADP + dUTP (R02331, EC 2.7.4.6). Catalysed by nucleoside-diphosphate kinase: NME6, NME4, NME3, NME7, 141473017, 141473018.

Reaction sequence 3 (genes listed for only part of it)
1. 5-Phospho-alpha-D-ribose 1-diphosphate + L-Glutamine => 5-Phosphoribosylamine. 5-Phosphoribosylamine + Diphosphate + L-Glutamate <=> L-Glutamine + 5-Phospho-alpha-D-ribose 1-diphosphate + H2O (R01072, EC 2.4.2.14). Catalysed by amidophosphoribosyltransferase: PPAT (141469053).
2. 5-Phosphoribosylamine => 5'-Phosphoribosylglycinamide. ATP + 5-Phosphoribosylamine + Glycine <=> ADP + Orthophosphate + 5'-Phosphoribosylglycinamide (R04144, EC 6.3.4.13). Catalysed by phosphoribosylamine--glycine ligase / phosphoribosylglycinamide formyltransferase / phosphoribosylformylglycinamidine cyclo-ligase: GART (141462892), 141478870.
3. 5'-Phosphoribosylglycinamide => 5'-Phosphoribosyl-N-formylglycinamide. 10-Formyltetrahydrofolate + 5'-Phosphoribosylglycinamide <=> Tetrahydrofolate + 5'-Phosphoribosyl-N-formylglycinamide (R04325, EC 2.1.2.2). Catalysed by phosphoribosylamine--glycine ligase / phosphoribosylglycinamide formyltransferase / phosphoribosylformylglycinamidine cyclo-ligase: GART, 141478870.
4. 5'-Phosphoribosyl-N-formylglycinamide => 2-(Formamido)-N1-(5'-phosphoribosyl)acetamidine. Reaction R04463.
5. 2-(Formamido)-N1-(5'-phosphoribosyl)acetamidine => Aminoimidazole ribotide. ATP + 2-(Formamido)-N1-(5'-phosphoribosyl)acetamidine <=> ADP + Orthophosphate + Aminoimidazole ribotide (R04208, EC 6.3.3.1). Catalysed by phosphoribosylamine--glycine ligase / phosphoribosylglycinamide formyltransferase / phosphoribosylformylglycinamidine cyclo-ligase: GART, 141478870.
6. Aminoimidazole ribotide => 5-Carboxyamino-1-(5-phospho-D-ribosyl)imidazole. Reaction R07404.
7. 5-Carboxyamino-1-(5-phospho-D-ribosyl)imidazole <=> 1-(5-Phospho-D-ribosyl)-5-amino-4-imidazolecarboxylate. Reaction R07405.
* Alternative to steps 6-7: Aminoimidazole ribotide <=> 1-(5-Phospho-D-ribosyl)-5-amino-4-imidazolecarboxylate. 1-(5-Phospho-D-ribosyl)-5-amino-4-imidazolecarboxylate <=> Aminoimidazole ribotide + CO2 (R04209, EC 4.1.1.21). Catalysed by phosphoribosylaminoimidazole carboxylase / phosphoribosylaminoimidazole-succinocarboxamide synthase: 141469054.
8. 1-(5-Phospho-D-ribosyl)-5-amino-4-imidazolecarboxylate <=> 1-(5'-Phosphoribosyl)-5-amino-4-(N-succinocarboxamide)-imidazole. ATP + 1-(5-Phospho-D-ribosyl)-5-amino-4-imidazolecarboxylate + L-Aspartate <=> ADP + Orthophosphate + 1-(5'-Phosphoribosyl)-5-amino-4-(N-succinocarboxamide)-imidazole (R04591, EC 6.3.2.6). Catalysed by phosphoribosylaminoimidazole carboxylase / phosphoribosylaminoimidazole-succinocarboxamide synthase: 141469054.
9. 1-(5'-Phosphoribosyl)-5-amino-4-(N-succinocarboxamide)-imidazole <=> 1-(5'-Phosphoribosyl)-5-amino-4-imidazolecarboxamide. 1-(5'-Phosphoribosyl)-5-amino-4-(N-succinocarboxamide)-imidazole <=> Fumarate + 1-(5'-Phosphoribosyl)-5-amino-4-imidazolecarboxamide (R04559, EC 4.3.2.2). Catalysed by adenylosuccinate lyase: ADSL.
10. 1-(5'-Phosphoribosyl)-5-amino-4-imidazolecarboxamide => 1-(5'-Phosphoribosyl)-5-formamido-4-imidazolecarboxamide. 10-Formyltetrahydrofolate + 1-(5'-Phosphoribosyl)-5-amino-4-imidazolecarboxamide <=> Tetrahydrofolate + 1-(5'-Phosphoribosyl)-5-formamido-4-imidazolecarboxamide (R04560, EC 2.1.2.3). Catalysed by phosphoribosylaminoimidazolecarboxamide formyltransferase / IMP cyclohydrolase: ATIC (141462827).
11. 1-(5'-Phosphoribosyl)-5-formamido-4-imidazolecarboxamide <=> IMP. IMP + H2O <=> 1-(5'-Phosphoribosyl)-5-formamido-4-imidazolecarboxamide (R01127, EC 3.5.4.10). Catalysed by phosphoribosylaminoimidazolecarboxamide formyltransferase / IMP cyclohydrolase: ATIC.

Reaction sequence 4 (genes listed for only part of it)
1. AMP => IMP. AMP + H2O <=> IMP + Ammonia (R00181, EC 3.5.4.6). Catalysed by AMP deaminase: AMPD3 (141466248), AMPD1 (141475020), AMPD2 (141475060).
2. IMP => Inosine. IMP + H2O <=> Inosine + Orthophosphate (R01126, EC 3.1.3.5). Catalysed by 5'-nucleotidase: 141465740, NT5C1B (141468180), NT5M (141471889), NT5C2 (141472070), NT5C (141472867), NT5C1A (141474140), 141475656; 5'-nucleotidase: NT5E (141466592).
3. From the substrate of step 1: AMP => Adenosine. AMP + H2O <=> Adenosine + Orthophosphate (R00183, EC 3.1.3.5). Catalysed by 5'-nucleotidase: 141465740, NT5C1B, NT5M, NT5C2, NT5C, NT5C1A, 141475656; 5'-nucleotidase: NT5E.
4. Adenosine => Inosine. Adenosine + H2O <=> Inosine + Ammonia (R01560, EC 3.5.4.4). Catalysed by adenosine deaminase: ADA (141470875).
5. Inosine <=> Hypoxanthine. Reaction R01863.
6. Hypoxanthine => Xanthine. Hypoxanthine + NAD+ + H2O <=> Xanthine + NADH + H+ (R01768, EC 1.17.1.4). Catalysed by xanthine dehydrogenase/oxidase: XDH (141462530). Alternatively: Hypoxanthine + Oxygen + H2O <=> Xanthine + Hydrogen peroxide (R01769, EC 1.17.3.2). Catalysed by xanthine dehydrogenase/oxidase: XDH.
7. Xanthine => Urate. Xanthine + NAD+ + H2O <=> Urate + NADH + H+ (R02103, EC 1.17.1.4). Catalysed by xanthine dehydrogenase/oxidase: XDH. Alternatively: Xanthine + H2O + Oxygen <=> Urate + Hydrogen peroxide (R02107, EC 1.17.3.2). Catalysed by xanthine dehydrogenase/oxidase: XDH.

Reaction sequence 5 (genes listed for only part of it)
1. GMP => Guanosine. GMP + H2O <=> Guanosine + Orthophosphate (R01227, EC 3.1.3.5). Catalysed by 5'-nucleotidase: 141465740, NT5C1B, NT5M, NT5C2, NT5C, NT5C1A, 141475656; 5'-nucleotidase: NT5E.
2. Guanosine <=> Guanine. Reaction R02147.
3. Guanine => Xanthine. Guanine + H2O <=> Xanthine + Ammonia (R01676, EC 3.5.4.3). Catalysed by guanine deaminase: GDA (141477081).
4. Xanthine => Urate. Reaction R02103 (XDH), as in step 7 of reaction sequence 4. Alternatively: Reaction R02107 (XDH), as in step 7 of reaction sequence 4.

Reaction sequence 6 (genes listed for only part of it)
1. IMP => Xanthosine 5'-phosphate. Reaction R01130.
2. Xanthosine 5'-phosphate => GMP. ATP + Xanthosine 5'-phosphate + Ammonia <=> AMP + Diphosphate + GMP (R01230, EC 6.3.5.2). Catalysed by GMP synthase (glutamine-hydrolysing): GMPS (141468377). Alternatively: ATP + Xanthosine 5'-phosphate + L-Glutamine + H2O <=> AMP + Diphosphate + GMP + L-Glutamate (R01231, EC 6.3.5.2). Catalysed by GMP synthase (glutamine-hydrolysing): GMPS.
3. GMP <=> GDP. Reaction R00332.
4. GDP <=> GTP. ATP + GDP <=> ADP + GTP (R00330, EC 2.7.4.6). Catalysed by nucleoside-diphosphate kinase: NME6, NME4, NME3, NME7, 141473017, 141473018.

Further reactions
* Urate => 5-Hydroxyisourate. Urate + Oxygen + H2O <=> 5-Hydroxyisourate + Hydrogen peroxide (R02106, EC 1.7.3.3). Catalysed by urate oxidase: 141467815.
* D-Ribose 5-phosphate => 5-Phospho-alpha-D-ribose 1-diphosphate. ATP + D-Ribose 5-phosphate <=> AMP + 5-Phospho-alpha-D-ribose 1-diphosphate (R01049, EC 2.7.6.1). Catalysed by ribose-phosphate pyrophosphokinase: PRPS1 (141464263), PRPS2 (141478994).
* 1-(5'-Phosphoribosyl)-5-amino-4-imidazolecarboxamide <=> 5-Amino-4-imidazolecarboxyamide. 1-(5'-Phosphoribosyl)-5-amino-4-imidazolecarboxamide + Diphosphate <=> 5-Amino-4-imidazolecarboxyamide + 5-Phospho-alpha-D-ribose 1-diphosphate (R04378, EC 2.4.2.7). Catalysed by adenine phosphoribosyltransferase: APRT (141471502).
* Hypoxanthine => IMP. IMP + Diphosphate <=> Hypoxanthine + 5-Phospho-alpha-D-ribose 1-diphosphate (R01132, EC 2.4.2.8). Catalysed by hypoxanthine phosphoribosyltransferase: HPRT1 (141464306), 141471380.
* Deoxyadenosine => dAMP. ATP + Deoxyadenosine <=> ADP + dAMP (R02089, EC 2.7.1.76). Catalysed by deoxycitidine/deoxyadenosine/deoxyguanosine kinase: DCK (141464354), 141470006.
* dAMP <=> dADP. ATP + dAMP <=> ADP + dADP (R01547, EC 2.7.4.3). Catalysed by adenylate kinase: AK6.
* dAMP <=> Deoxyadenosine. dAMP + H2O <=> Deoxyadenosine + Orthophosphate (R02088, EC 3.1.3.5, 3.1.3.89). Catalysed by 5'-nucleotidase: 141465740, NT5C1B, NT5M, NT5C2, NT5C, NT5C1A, 141475656; 5'-deoxynucleotidase: HDDC2 (141466664); 5'-nucleotidase: NT5E.
* Deoxyadenosine => Deoxyinosine. Deoxyadenosine + H2O <=> Deoxyinosine + Ammonia (R02556, EC 3.5.4.4). Catalysed by adenosine deaminase: ADA.
* Adenine => 8-Hydroxyadenine. Adenine + NAD+ + H2O <=> 8-Hydroxyadenine + NADH + H+ (R12987, EC 1.17.1.4). Catalysed by xanthine dehydrogenase/oxidase: XDH.
* 8-Hydroxyadenine => 2,8-Dihydroxyadenine. 8-Hydroxyadenine + NAD+ + H2O <=> 2,8-Dihydroxyadenine + NADH + H+ (R12988, EC 1.17.1.4). Catalysed by xanthine dehydrogenase/oxidase: XDH.
* 8-Hydroxyadenine => 2,8-Dihydroxyadenine. 8-Hydroxyadenine + H2O + Oxygen <=> 2,8-Dihydroxyadenine + Hydrogen peroxide (R12990, EC 1.17.3.2). Catalysed by xanthine dehydrogenase/oxidase: XDH.
* Adenine => 8-Hydroxyadenine. Adenine + H2O + Oxygen <=> 8-Hydroxyadenine + Hydrogen peroxide (R12989, EC 1.17.3.2). Catalysed by xanthine dehydrogenase/oxidase: XDH.
* AMP <=> Adenine. AMP + Diphosphate <=> Adenine + 5-Phospho-alpha-D-ribose 1-diphosphate (R00190, EC 2.4.2.7). Catalysed by adenine phosphoribosyltransferase: APRT.
* Adenosine <=> AMP. ATP + Adenosine <=> ADP + AMP (R00185, EC 2.7.1.20). Catalysed by adenosine kinase: ADK (141469183).
* Xanthine => Xanthosine 5'-phosphate. Xanthosine 5'-phosphate + Diphosphate <=> Xanthine + 5-Phospho-alpha-D-ribose 1-diphosphate (R02142, EC 2.4.2.8). Catalysed by hypoxanthine phosphoribosyltransferase: HPRT1, 141471380.
* Xanthosine 5'-phosphate => Xanthosine. Xanthosine 5'-phosphate + H2O <=> Xanthosine + Orthophosphate (R02719, EC 3.1.3.5). Catalysed by 5'-nucleotidase: 141465740, NT5C1B, NT5M, NT5C2, NT5C, NT5C1A, 141475656; 5'-nucleotidase: NT5E.
* ADP => AMP. ADP + H2O <=> AMP + Orthophosphate (R00122, EC 3.6.1.5). Catalysed by apyrase: ENTPD3 (141466551), 141473517, ENTPD8 (141473524), 141473528.
* P1,P4-Bis(5'-adenosyl)tetraphosphate => ATP. P1,P4-Bis(5'-adenosyl)tetraphosphate + H2O <=> ATP + AMP (R00184, EC 3.6.1.17). Catalysed by bis(5'-nucleosidyl)-tetraphosphatase: NUDT2 (141477106).
* ATP => ADP. ATP + H2O <=> ADP + Orthophosphate (R00086, EC 3.6.1.15, 3.6.1.5). Catalysed by apyrase: ENTPD3, 141473517, ENTPD8, 141473528; nucleoside-triphosphatase: NTPCR (141479267).
* ATP => AMP. ATP + H2O <=> AMP + Diphosphate (R00087, EC 3.6.1.9). Catalysed by ectonucleotide pyrophosphatase/phosphodiesterase family member 1/3: ENPP1 (141462564), ENPP3 (141462576).
* ATP => 3',5'-Cyclic AMP. ATP <=> 3',5'-Cyclic AMP + Diphosphate (R00089, EC 4.6.1.1). Catalysed by adenylate cyclase 1: ADCY1 (141463085); adenylate cyclase 2: ADCY2 (141463676); adenylate cyclase 3: ADCY3 (141468190); adenylate cyclase 5: ADCY5 (141463512); adenylate cyclase 6: ADCY6 (141476302); adenylate cyclase 7: ADCY7 (141471362); adenylate cyclase 8: ADCY8 (141463555); adenylate cyclase 9: ADCY9 (141471645).
* 3',5'-Cyclic AMP => AMP. 3',5'-Cyclic AMP + H2O <=> AMP (R00191, EC 3.1.4.17, 3.1.4.53). Catalysed by cAMP-specific phosphodiesterase 4: PDE4B (141467542), PDE4C (141475470), 141476800, PDE4D (141477319); dual 3',5'-cyclic-AMP and -GMP phosphodiesterase 11: PDE11A (141463408); calcium/calmodulin-dependent 3',5'-cyclic nucleotide phosphodiesterase: PDE1A (141463503), PDE1C (141466469), PDE1B (141476340); cGMP-dependent 3',5'-cyclic phosphodiesterase: PDE2A (141466414); high affinity cAMP-specific 3',5'-cyclic phosphodiesterase 7: PDE7A (141464154), PDE7B (141475402); high affinity cAMP-specific and IBMX-insensitive 3',5'-cyclic phosphodiesterase 8: PDE8A (141470478), PDE8B (141477662); cAMP and cAMP-inhibited cGMP 3',5'-cyclic phosphodiesterase 10: PDE10A (141479079); cGMP-inhibited 3',5'-cyclic phosphodiesterase A: PDE3A (141477671).
* GMP => IMP. IMP + Ammonia + NADP+ <=> GMP + NADPH + H+ (R01134, EC 1.7.1.7). Catalysed by GMP reductase: GMPR (141463775).
* Guanine => GMP. GMP + Diphosphate <=> Guanine + 5-Phospho-alpha-D-ribose 1-diphosphate (R01229, EC 2.4.2.8). Catalysed by hypoxanthine phosphoribosyltransferase: HPRT1, 141471380.
* GDP => GMP. GDP + H2O <=> GMP + Orthophosphate (R00328, EC 3.6.1.5, 3.6.1.6). Catalysed by apyrase: ENTPD3, 141473517, ENTPD8, 141473528; ectonucleoside triphosphate diphosphohydrolase 5/6: ENTPD6 (141462681); soluble calcium-activated nucleotidase 1: CANT1 (141472963); ectonucleoside triphosphate diphosphohydrolase 4: ENTPD4 (141475706).
* dGTP => dGMP. dGTP + H2O <=> dGMP + Diphosphate (R01855, EC 3.6.1.-). Catalysed by XTP/dITP diphosphohydrolase: ITPA (141467564).
* dGMP <=> Deoxyguanosine. dGMP + H2O <=> Deoxyguanosine + Orthophosphate (R01968, EC 3.1.3.5, 3.1.3.89). Catalysed by 5'-nucleotidase: 141465740, NT5C1B, NT5M, NT5C2, NT5C, NT5C1A, 141475656; 5'-deoxynucleotidase: HDDC2; 5'-nucleotidase: NT5E.
* Deoxyguanosine <=> dGMP. ATP + Deoxyguanosine <=> ADP + dGMP (R01967, EC 2.7.1.113). Catalysed by deoxycitidine/deoxyadenosine/deoxyguanosine kinase: DCK, 141470006.
* N6-Succino-2-amino-2'-deoxyadenylate => dZMP. N6-Succino-2-amino-2'-deoxyadenylate <=> dZMP + Fumarate (R12851, EC 4.3.2.2). Catalysed by adenylosuccinate lyase: ADSL.
* dZDP => dZTP. dZDP + ATP <=> dZTP + ADP (R12853, EC 2.7.4.6). Catalysed by nucleoside-diphosphate kinase: NME6, NME4, NME3, NME7, 141473017, 141473018.
* GTP => GDP. GTP + H2O <=> GDP + Orthophosphate (R00335, EC 3.6.1.5). Catalysed by apyrase: ENTPD3, 141473517, ENTPD8, 141473528.
* GTP => GMP. GTP + H2O <=> GMP + Diphosphate (R00426, EC 3.6.1.9). Catalysed by ectonucleotide pyrophosphatase/phosphodiesterase family member 1/3: ENPP1, ENPP3.
* Guanosine 3',5'-bis(diphosphate) <=> GDP. Guanosine 3',5'-bis(diphosphate) + H2O <=> GDP + Diphosphate (R00336, EC 3.1.7.2). Catalysed by guanosine-3',5'-bis(diphosphate) 3'-pyrophosphohydrolase: HDDC3 (141470473).
* GTP => 3',5'-Cyclic GMP. GTP <=> 3',5'-Cyclic GMP + Diphosphate (R00434, EC 4.6.1.1, 4.6.1.2). Catalysed by adenylate cyclase 1: ADCY1; adenylate cyclase 2: ADCY2; adenylate cyclase 3: ADCY3; adenylate cyclase 5: ADCY5; adenylate cyclase 6: ADCY6; adenylate cyclase 7: ADCY7; adenylate cyclase 8: ADCY8; adenylate cyclase 9: ADCY9; guanylate cyclase soluble subunit alpha: GUCY1A2 (141463025), GUCY1A1 (141464399); guanylate cyclase soluble subunit beta: GUCY1B1 (141464425), 141468502; heat-stable enterotoxin receptor: GUCY2C (141479105); atrial natriuretic peptide receptor 2: NPR2 (141476880), 141477638.
* 3',5'-Cyclic GMP => GMP. 3',5'-Cyclic GMP + H2O <=> GMP (R01234, EC 3.1.4.17, 3.1.4.35). Catalysed by dual 3',5'-cyclic-AMP and -GMP phosphodiesterase 11: PDE11A; calcium/calmodulin-dependent 3',5'-cyclic nucleotide phosphodiesterase: PDE1A, PDE1C, PDE1B; rod cGMP-specific 3',5'-cyclic phosphodiesterase subunit beta: PDE6B (141477021); cone cGMP-specific 3',5'-cyclic phosphodiesterase subunit alpha': PDE6C (141469224); retinal rod rhodopsin-sensitive cGMP 3',5'-cyclic phosphodiesterase subunit delta: PDE6D (141468412); retinal rod rhodopsin-sensitive cGMP 3',5'-cyclic phosphodiesterase subunit gamma: PDE6G (141472816); retinal cone rhodopsin-sensitive cGMP 3',5'-cyclic phosphodiesterase subunit gamma: PDE6H (141476141); high affinity cGMP-specific 3',5'-cyclic phosphodiesterase 9: PDE9A (141473488); cGMP-specific 3',5'-cyclic phosphodiesterase: PDE5A (141469088); cGMP-dependent 3',5'-cyclic phosphodiesterase: PDE2A; cAMP and cAMP-inhibited cGMP 3',5'-cyclic phosphodiesterase 10: PDE10A; cGMP-inhibited 3',5'-cyclic phosphodiesterase A: PDE3A.
* GTP => P1,P4-Bis(5'-guanosyl) tetraphosphate. P1,P4-Bis(5'-guanosyl) tetraphosphate + H2O <=> GTP + GMP (R01232, EC 3.6.1.17). Catalysed by bis(5'-nucleosidyl)-tetraphosphatase: NUDT2.
* P1,P3-Bis(5'-adenosyl) triphosphate => ADP. P1,P3-Bis(5'-adenosyl) triphosphate + H2O <=> ADP + AMP (R00187, EC 3.6.1.29). Catalysed by bis(5'-adenosyl)-triphosphatase: FHIT (141467753); ectonucleotide pyrophosphatase/phosphodiesterase family member 4: ENPP4 (141468344).
* ITP => IDP. ITP + H2O <=> IDP + Orthophosphate (R00719, EC 3.6.1.5). Catalysed by apyrase: ENTPD3, 141473517, ENTPD8, 141473528.
* IDP <=> ITP. ATP + IDP <=> ADP + ITP (R00722, EC 2.7.4.6). Catalysed by nucleoside-diphosphate kinase: NME6, NME4, NME3, NME7, 141473017, 141473018.
* ITP => IMP. ITP + H2O <=> IMP + Diphosphate (R00720, EC 3.6.1.66). Catalysed by XTP/dITP diphosphohydrolase: ITPA.
* IDP => IMP. IDP + H2O <=> IMP + Orthophosphate (R00961, EC 3.6.1.5, 3.6.1.6). Catalysed by apyrase: ENTPD3, 141473517, ENTPD8, 141473528; ectonucleoside triphosphate diphosphohydrolase 5/6: ENTPD6; soluble calcium-activated nucleotidase 1: CANT1; ectonucleoside triphosphate diphosphohydrolase 4: ENTPD4.
* ADP-ribose => D-Ribose 5-phosphate. ADP-ribose + H2O <=> AMP + D-Ribose 5-phosphate (R01054, EC 3.6.1.13, 3.6.1.53). Catalysed by manganese-dependent ADP-ribose/CDP-alcohol diphosphatase: ADPRM (141472821); ADP-ribose diphosphatase / 8-oxo-dGDP phosphatase / ADP-D-ribose pyrophosphorylase: NUDT5 (141479654); ADP-ribose diphosphatase: NUDT9 (141469235).
* alpha-D-Ribose 1-phosphate <=> D-Ribose 5-phosphate (R01057, EC 5.4.2.2, 5.4.2.7). Catalysed by phosphoglucomutase: PGM1 (141467146); phosphoglucomutase / phosphopentomutase: PGM2 (141464568).
* P1,P4-Bis(5'-xanthosyl) tetraphosphate => XTP. P1,P4-Bis(5'-xanthosyl) tetraphosphate + H2O <=> XTP + Xanthosine 5'-phosphate (R02805, EC 3.6.1.17). Catalysed by bis(5'-nucleosidyl)-tetraphosphatase: NUDT2.
* XTP => Xanthosine 5'-phosphate. XTP + H2O <=> Xanthosine 5'-phosphate + Diphosphate (R02720, EC 3.6.1.66). Catalysed by XTP/dITP diphosphohydrolase: ITPA.
* dIDP <=> dITP. ATP + dIDP <=> ADP + dITP (R03530, EC 2.7.4.6). Catalysed by nucleoside-diphosphate kinase: NME6, NME4, NME3, NME7, 141473017, 141473018.
* dITP => 2'-Deoxyinosine 5'-phosphate. dITP + H2O <=> 2'-Deoxyinosine 5'-phosphate + Diphosphate (R03531, EC 3.6.1.66). Catalysed by XTP/dITP diphosphohydrolase: ITPA.

The pathway described above: Purine metabolism - Numenius arquata (Eurasian curlew)
KEGG pathway narq00230
Class: Metabolism > Nucleotide metabolism

Modules complete in this genome
* Adenine ribonucleotide biosynthesis, IMP => ADP,ATP (M00049)
* Deoxyribonucleotide biosynthesis, ADP/GDP/CDP/UDP => dATP/dGTP/dCTP/dUTP (M00053)
* PRPP biosynthesis, ribose-5P => PRPP (M00005)
